Organism: Hordeum vulgare
Source: PlantRegMap
Method: promoter scan with the factor's binding motif, no further support

Genes with the motif in their promoter (273):
MLOC_10155, MLOC_10203, MLOC_10234, MLOC_10314, MLOC_10463, MLOC_10485, MLOC_10498, MLOC_10982, MLOC_11021, MLOC_11151, MLOC_11224, MLOC_11371, MLOC_11785, MLOC_11990, MLOC_12233, MLOC_12811, MLOC_13186, MLOC_13367, MLOC_13737, MLOC_13770, MLOC_13899, MLOC_14032, MLOC_14207, MLOC_14244, MLOC_14589,
MLOC_14621, MLOC_14665, MLOC_14945, MLOC_15135, MLOC_15151, MLOC_1529, MLOC_15317, MLOC_15356, MLOC_15703, MLOC_16046, MLOC_16882, MLOC_17216, MLOC_17678, MLOC_17760, MLOC_17775, MLOC_17920, MLOC_18160, MLOC_18751, MLOC_18800, MLOC_20277, MLOC_20687, MLOC_20877, MLOC_21028, MLOC_21615, MLOC_21822,
MLOC_22173, MLOC_2263, MLOC_22683, MLOC_23250, MLOC_24260, MLOC_24358, MLOC_25595, MLOC_25706, MLOC_25879, MLOC_26380, MLOC_27074, MLOC_27851, MLOC_29067, MLOC_3045, MLOC_30868, MLOC_31107, MLOC_31451, MLOC_32607, MLOC_32698, MLOC_33189, MLOC_33710, MLOC_33833, MLOC_34185, MLOC_34394, MLOC_34708,
MLOC_35304, MLOC_35349, MLOC_36921, MLOC_36995, MLOC_37140, MLOC_3735, MLOC_37652, MLOC_37705, MLOC_38006, MLOC_38066, MLOC_38101, MLOC_38149, MLOC_38261, MLOC_38567, MLOC_39233, MLOC_39726, MLOC_40001, MLOC_40221, MLOC_40421, MLOC_40425, MLOC_4184, MLOC_42947, MLOC_43077, MLOC_43263, MLOC_43909,
MLOC_43920, MLOC_44085, MLOC_44415, MLOC_44668, MLOC_45465, MLOC_4801, MLOC_48449, MLOC_48830, MLOC_50218, MLOC_50606, MLOC_51144, MLOC_51199, MLOC_51781, MLOC_52070, MLOC_52518, MLOC_5261, MLOC_52717, MLOC_52874, MLOC_52911, MLOC_52920, MLOC_53171, MLOC_53811, MLOC_54024, MLOC_54055, MLOC_54778,
MLOC_5483, MLOC_54855, MLOC_54885, MLOC_54969, MLOC_54991, MLOC_55120, MLOC_55132, MLOC_55385, MLOC_55468, MLOC_55509, MLOC_55828, MLOC_5591, MLOC_55976, MLOC_55999, MLOC_56191, MLOC_56458, MLOC_56660, MLOC_57112, MLOC_57306, MLOC_57328, MLOC_57484, MLOC_57596, MLOC_57657, MLOC_58356, MLOC_58614,
MLOC_58681, MLOC_5879, MLOC_58820, MLOC_58835, MLOC_59135, MLOC_59394, MLOC_59647, MLOC_59653, MLOC_60004, MLOC_60005, MLOC_60235, MLOC_6039, MLOC_60869, MLOC_60872, MLOC_6104, MLOC_61078, MLOC_6134, MLOC_61388, MLOC_61498, MLOC_61553, MLOC_61562, MLOC_61678, MLOC_61686, MLOC_61880, MLOC_62145,
MLOC_62389, MLOC_62525, MLOC_62617, MLOC_62700, MLOC_62717, MLOC_6278, MLOC_63030, MLOC_63066, MLOC_63069, MLOC_63548, MLOC_6357, MLOC_63719, MLOC_64008, MLOC_6407, MLOC_64107, MLOC_64636, MLOC_64841, MLOC_65071, MLOC_65491, MLOC_65679, MLOC_66041, MLOC_66229, MLOC_66242, MLOC_66488, MLOC_66651,
MLOC_66729, MLOC_66858, MLOC_67136, MLOC_67482, MLOC_67805, MLOC_67834, MLOC_68123, MLOC_68565, MLOC_68666, MLOC_68732, MLOC_69433, MLOC_69460, MLOC_69650, MLOC_6969, MLOC_69800, MLOC_70258, MLOC_70299, MLOC_70302, MLOC_70403, MLOC_70596, MLOC_70640, MLOC_7068, MLOC_70999, MLOC_71611, MLOC_71685,
MLOC_71727, MLOC_71728, MLOC_71746, MLOC_71976, MLOC_72180, MLOC_7219, MLOC_72235, MLOC_72368, MLOC_72645, MLOC_72996, MLOC_73464, MLOC_73543, MLOC_73609, MLOC_73974, MLOC_73984, MLOC_7409, MLOC_74503, MLOC_74606, MLOC_74699, MLOC_75372, MLOC_7556, MLOC_75638, MLOC_75888, MLOC_76026, MLOC_76364,
MLOC_76366, MLOC_76470, MLOC_77150, MLOC_77252, MLOC_77452, MLOC_77879, MLOC_77880, MLOC_78293, MLOC_78462, MLOC_79257, MLOC_79634, MLOC_79707, MLOC_799, MLOC_79973, MLOC_80133, MLOC_802, MLOC_80290, MLOC_80341, MLOC_80652, MLOC_80857, MLOC_81260, MLOC_81966, MLOC_9120

Regulon: MLOC_81350 targets
